Glycine biosynthesis in Paenilisteria riparia FSL S10-1204

Class: Amino-acid biosynthesis. Proteins placed by automatic annotation (unreviewed entries).

Sub-pathway: glycine from L-serine
Step 1 of 1: glycine hydroxymethyltransferase (EC 2.1.2.1). Genes: glyA (PRIP_04463, W7DA00)
  (6R)-5,10-methylene-5,6,7,8-tetrahydrofolate + glycine + H2O = (6S)-5,6,7,8-tetrahydrofolate + L-serine [RHEA:15481]
